Corynebacterium ciconiae DSM 44920

Carbohydrate-active enzymes of this genome, by CAZy family (locus or protein name [GenBank protein]).
Taxonomy ID: 1121356
Lineage: cellular organisms; Bacteria; Bacillati; Actinomycetota; Actinomycetes; Mycobacteriales; Corynebacteriaceae; Corynebacterium; Corynebacterium ciconiae
Glycoside Hydrolases (GH) in 18 proteins; GlycosylTransferases (GT) in 23 proteins; Carbohydrate Esterases (CE) in 5 proteins; Carbohydrate-Binding Modules (CBM) in 2 proteins

GH1 (1): CCICO_01270 (BglA) [WKD60308.1]
GH13 (7): CCICO_10630 (AglB) (fragment) [WKD62125.1]; CCICO_05900 (MalL) [WKD61207.1]; CCICO_03885 (TreY) [WKD60814.1]; CCICO_03855 (TreZ) [WKD60808.1]; CCICO_01530 (AmyX) [WKD60360.1]; CCICO_03045 (TreS) [WKD60654.1]; CCICO_04835 (GlgE) [WKD61003.1]
GH32 (1): CCICO_04160 (SacA) [WKD60869.1]
GH76 (1): CCICO_10250 [WKD62049.1]
GH77 (1): CCICO_03075 (MalQ) [WKD60660.1]
GH184 (1): CCICO_04435 (Smc2) [WKD60924.1]
GHnc (4): CCICO_08540 (Rpf2) [WKD61720.1]; CCICO_04475 [WKD60932.1]; CCICO_08070 (Rpf1) [WKD61630.1]; CCICO_07720 [WKD61563.1]
GT2 (6): CCICO_00900 (Glft2) [WKD60238.1]; CCICO_10815 [WKD62161.1]; CCICO_10810 (WbbD) [WKD62160.1]; CCICO_05665 [WKD61161.1]; CCICO_09040 (WbbL) [WKD61816.1]; CCICO_00475 (Glft1) [WKD60158.1]
GT4 (6): CCICO_04170 (GlgA) [WKD60871.1]; CCICO_06585 (PimA) [WKD61344.1]; CCICO_10400 (MshA) [WKD62079.1]; CCICO_03615 (Pimb2) [WKD60762.1]; CCICO_00995 (Pimb1) [WKD60257.1]; CCICO_01080 (MgtA) [WKD60274.1]
GT20 (1): CCICO_02185 (OtsA) [WKD60489.1]
GT28 (1): CCICO_03730 (MurG) [WKD60785.1]
GT35 (1): CCICO_10045 (Malp2) [WKD62008.1]
GT39 (1): CCICO_08105 (PmT) [WKD61637.1]
GT51 (2): CCICO_11055 (PbpF) [WKD62206.1]; CCICO_11295 (Pona1) [WKD62250.1]
GT53 (1): CCICO_00365 (EmbB) [WKD60136.1]
GT81 (1): CCICO_04145 (GpgS) [WKD60866.1]
GT85 (1): CCICO_00370 (AftA) [WKD60137.1]
GT87 (1): CCICO_10610 [WKD62121.1]
GT89 (1): CCICO_00895 [WKD60237.1]
CE1 (2): CCICO_00915 (FbpB) [WKD60241.1]; CCICO_00920 (Fbpa1) [WKD60242.1]
CE9 (1): CCICO_10175 (NagA) [WKD62034.1]
CE14 (2): CCICO_04100 (MshB) [WKD60857.1]; CCICO_07660 (McA) [WKD61552.1]
CBM48+GH13 (2): CCICO_04830 (GlgB) [WKD61002.1]; CCICO_03900 (GlgX) [WKD60817.1]